Cell wall organisation > sporopollenin > exine wall formation > exine patterning factor (DEX1)
Manihot esculenta, MapMan bin assignment (MapMan store resource 540)

Identifier: 21.8.3.1
Parent bin: Cell wall organisation > sporopollenin > exine wall formation

Genes assigned to this bin (1):
- LOC110621880 (protein DEFECTIVE IN EXINE FORMATION 1)
